Pathway: Glycosylphosphatidylinositol (GPI)-anchor biosynthesis - Malus domestica (apple)
KEGG pathway mdm00563
Organism: Malus domestica (apple) (Eukaryotes > Plants > Eudicots > Rose family)
Genes are placed on KEGG's reference pathway by orthology. The organism may not use every step.
Class: Metabolism > Glycan biosynthesis and metabolism

## GPI-anchor biosynthesis, core oligosaccharide (module M00065, partly present)
(1) 1-Phosphatidyl-D-myo-inositol => (GlcNAc)1 (Ino-P)1. UDP-N-acetyl-D-glucosamine + 1-Phosphatidyl-D-myo-inositol <=> UDP + G00143 (R05916, EC 2.4.1.198). Catalysed by phosphatidylinositol N-acetylglucosaminyltransferase subunit H: 103454590; phosphatidylinositol N-acetylglucosaminyltransferase subunit C: 103449348, 114825197; phosphatidylinositol N-acetylglucosaminyltransferase subunit Q: 103436379; phosphatidylinositol N-acetylglucosaminyltransferase subunit P: 103406799, 103438951; dolichol phosphate-mannose biosynthesis regulatory protein: 103442369.
(2) (GlcNAc)1 (Ino-P)1 => (GlcN)1 (Ino-P)1. G00143 + H2O <=> G00144 + Acetate (R05917, EC 3.5.1.89). Catalysed by N-acetylglucosaminylphosphatidylinositol deacetylase: 103440777.
(3) (GlcN)1 (Ino-P)1 => (GlcN)1 (Ino(acyl)-P)1. G00144 + Palmitoyl-CoA <=> G00145 + CoA (R05918, EC 2.3.-.-). Catalysed by glucosaminylphosphatidylinositol acyltransferase: 103436909.
(4) (GlcN)1 (Ino(acyl)-P)1 => (GlcN)1 (Ino(acyl)-P)1 (Man)1. Dolichyl phosphate D-mannose + G00145 <=> Dolichyl phosphate + G00146 (R05919, EC 2.4.1.-). Catalysed by GPI mannosyltransferase 1 subunit M: 103445234; GPI mannosyltransferase 1 subunit X: 103436921.
(5) (GlcN)1 (Ino(acyl)-P)1 (Man)1 <=> (GlcN)1 (Ino(acyl)-P)1 (Man)2. Reaction R12350. No gene is listed for this step.
(6) (GlcN)1 (Ino(acyl)-P)1 (Man)2 <=> (GlcN)1 (Ino(acyl)-P)1 (Man)2 (EtN)1 (P)1. Reaction R12351. No gene is listed for this step.
(7) (GlcN)1 (Ino(acyl)-P)1 (Man)2 (EtN)1 (P)1 => (GlcN)1 (Ino(acyl)-P)1 (Man)3 (EtN)1 (P)1. Dolichyl phosphate D-mannose + G00148 <=> Dolichyl phosphate + G00149 (R05922, EC 2.4.1.-). Catalysed by GPI mannosyltransferase 3: 103403563.
(8) (GlcN)1 (Ino(acyl)-P)1 (Man)3 (EtN)1 (P)1 => (GlcN)1 (Ino(acyl)-P)1 (Man)3 (EtN)2 (P)2. Phosphatidylethanolamine + G00149 <=> 1,2-Diacyl-sn-glycerol + G13044 (R08107, EC 2.7.-.-). Catalysed by GPI ethanolamine phosphate transferase 2/3 subunit F: 103449366.
(9) (GlcN)1 (Ino(acyl)-P)1 (Man)3 (EtN)2 (P)2 => (GlcN)1 (Ino(acyl)-P)1 (Man)3 (EtN)3 (P)3. Phosphatidylethanolamine + G13044 <=> 1,2-Diacyl-sn-glycerol + G13152 (R12702, EC 2.7.-.-). Catalysed by GPI ethanolamine phosphate transferase 2/3 subunit F: 103449366; ethanolamine phosphate transferase 2 subunit G: 103423159.

## Further reactions
C22971 => C22963. C22971 + H2O <=> C22963 + Ethanolamine phosphate (R13399, EC 3.1.-.-). Catalysed by ethanolamine phosphate phosphodiesterase: 103438891.
(GlcN)1 (Ino(acyl)-P)1 (Man)4 (EtN)1 (P)1 + Phosphatidylethanolamine => (GlcN)1 (Ino(acyl)-P)1 (Man)4 (EtN)2 (P)2. Phosphatidylethanolamine + G00140 <=> 1,2-Diacyl-sn-glycerol + G00141 (R05923, EC 2.7.-.-). Catalysed by GPI ethanolamine phosphate transferase 2/3 subunit F: 103449366.
(GlcN)1 (Ino(acyl)-P)1 (Man)4 (EtN)2 (P)2 + Phosphatidylethanolamine => (GlcN)1 (Ino(acyl)-P)1 (Man)4 (EtN)3 (P)3. Phosphatidylethanolamine + G00141 <=> 1,2-Diacyl-sn-glycerol + G00151 (R05924, EC 2.7.-.-). Catalysed by GPI ethanolamine phosphate transferase 2/3 subunit F: 103449366; ethanolamine phosphate transferase 2 subunit G: 103423159.
Cerotoyl-CoA + C22967 => C22968. C22967 + Cerotoyl-CoA <=> C22968 + CoA (R13397). Catalysed by membrane-bound O-acyltransferase GUP1_2: 103425395, 103441982.

## Other genes on the map
103434187: GPI-anchor transamidase subunit K [K05290]
103422195: GPI-anchor transamidase subunit S [K05291]
103453483: GPI-anchor transamidase subunit T [K05292]
